Pathway: Chloroalkane and chloroalkene degradation - Haloquadratum walsbyi C23
KEGG pathway hwc00625
Organism: Haloquadratum walsbyi C23 (Prokaryotes > Archaea > Methanobacteriota > Haloquadratum)
Derived from the reference map by orthology, which does not show that the pathway is active here.
Class: Metabolism > Xenobiotics biodegradation and metabolism

## Reactions
- Formaldehyde => Formate. Formaldehyde + NAD+ + H2O <=> Formate + NADH + H+ (R00604, EC 1.2.1.46). Catalysed by glutathione-independent formaldehyde dehydrogenase: fdh (Hqrw_3730).
- Chloroacetaldehyde => Chloroacetic acid. Chloroacetaldehyde + NAD+ + H2O <=> Chloroacetic acid + NADH + H+ (R05286, EC 1.2.1.3). Catalysed by aldehyde dehydrogenase (NAD+): aldH2 (Hqrw_2140).
- Chloroacetic acid => Glycolate. Chloroacetic acid + H2O <=> Glycolate + Hydrochloric acid (R05287, EC 3.8.1.2). Catalysed by 2-haloacid dehalogenase: hadL (Hqrw_1884).
- trans-3-Chloroallyl aldehyde => trans-3-Chloroacrylic acid. trans-3-Chloroallyl aldehyde + H2O <=> trans-3-Chloroacrylic acid + 2 H+ (R05237, EC 1.2.1.3). Catalysed by aldehyde dehydrogenase (NAD+): aldH2.
- cis-3-Chloroallyl aldehyde => cis-3-Chloroacrylic acid. cis-3-Chloroallyl aldehyde + H2O <=> cis-3-Chloroacrylic acid + 2 H+ (R05238, EC 1.2.1.3). Catalysed by aldehyde dehydrogenase (NAD+): aldH2.
